EMBL GEMs Lutibacter oricola DSM 24956: Nitrogen metabolism
Organism: Lutibacter oricola DSM 24956
6 reactions and 3 genes.
The model file names no subsystems; reactions are grouped by the subsystem or pathway that their identifiers have in BiGG, VMH, KEGG or MetaCyc, so a group may be only a fragment of its pathway.

1. GLYCL 2, EC 2.1.2.10
   CO2 + 5,10-Methylenetetrahydrofolate + NADH + Ammonium => Glycine + NAD+ + 5,6,7,8-Tetrahydrofolate  (cytosol)
   Genes: WP_090121483.1

2. Carboxylic acid dissociation
   CO2 + H2O <=> Carbonic acid  (cytosol)
   Genes: WP_090124381.1

3. Nitric oxide dioxygenase, EC 1.14.12.17
   NADH + 2 Nitric oxide + 2 O2 => H+ + NAD+ + 2 Nitrate  (cytosol)

4. Ferredoxin-nitrate reductase, EC 1.7.7.2
   2 H+ + Nitrate + 2 Reduced ferredoxin => H2O + Nitrite + 2 Oxidized ferredoxin  (cytosol)
   Genes: WP_090119800.1

5. Nitrite Reductase (Ubiquinole-8, periplasm)
   3 Ubiquinol-8 [cytosol] + 2 H+ [periplasm] + Nitrite [periplasm] => 3 Ubiquinone-8 [cytosol] + 2 H2O [periplasm] + Ammonium [periplasm]

6. Nitrite Reductase (Menaquinole-8, periplasm)
   3 Menaquinol 8 [cytosol] + 2 H+ [periplasm] + Nitrite [periplasm] => 3 Menaquinone 8 [cytosol] + 2 H2O [periplasm] + Ammonium [periplasm]

Genes: WP_090121483.1, WP_090124381.1, WP_090119800.1